EMBL GEMs Fictibacillus macauensis ZFHKF 1, a genome-scale metabolic model of Fictibacillus macauensis ZFHKF 1: subsystems with one or two reactions
The model file names no subsystems; reactions are grouped by the subsystem or pathway that their identifiers have in BiGG, VMH, KEGG or MetaCyc, so a group may be only a fragment of its pathway.

Benzoate degradation
1. 3-oxoadipyl-CoA thiolase (3OXCOAT), EC 2.3.1.174
   CoA + 3-Oxoadipyl-CoA -> Acetyl-CoA + Succinyl-CoA  (cytosol)
   Genes: WP_007200276.1 or WP_007201749.1

Vitamins & Cofactor Biosynthesis
1. [acyl-carrier-protein] phosphodiesterase (ACPpds), EC 3.1.4.14
   Acyl carrier protein + H2O -> Apoprotein + H+ + Pantetheine 4'-phosphate  (cytosol)
   Genes: WP_007200363.1

Propanoate metabolism
1. Acetyl-CoA synthase (propionate) (ACS2), EC 6.2.1.17
   ATP + CoA + Propionate (n-C3:0) -> AMP + Propanoyl-CoA + Diphosphate  (cytosol)
   Genes: WP_007202005.1
2. Propionyl-CoA carboxylase (PPCOAC), EC 6.4.1.3
   ATP + Bicarbonate + Propanoyl-CoA -> ADP + H+ + (S)-Methylmalonyl-CoA + Phosphate  (cytosol)
   Genes: WP_007200292.1 or WP_007202442.1

Alternate Carbon, Butanediol Metabolism
1. Acetoin dehydrogenase (ACTD2)
   CoA + NAD+ + R Acetoin -> Acetaldehyde + Acetyl-CoA + H+ + NADH  (cytosol)
   Genes: WP_007202006.1 and WP_007202007.1 and WP_007202008.1

Purine metabolism (De novo)
1. Phosphoribosylaminoimidazole carboxylase  ATP dependent (AIRC1)
   5-amino-1-(5-phospho-D-ribosyl)imidazole + ATP + CO2 + H2O -> 5-amino-1-(5-phospho-D-ribosyl)imidazole-4-carboxylate + ADP + 2 H+ + Phosphate  (cytosol)
   Genes: WP_007202706.1 and WP_007202707.1

Stickland Reaction
1. D-alanine transaminase (ALATA_D), EC 2.6.1.21
   2-Oxoglutarate + D-Alanine <-> D-Glutamate + Pyruvate  (cytosol)
   Genes: WP_007200997.1

Redox Metabolism
1. Aldehyde dehydrogenase  formaldehyde  NAD (ALDD1), EC 1.2.1.46
   Formaldehyde + H2O + NAD+ -> Formate + 2 H+ + NADH  (cytosol)
   Genes: WP_007200585.1 or WP_007201801.1

Tryptophan metabolism
1. Aldehyde dehydrogenase (indole-3-acetaldehyde, NAD) (ALDD20x), EC 1.2.1.3
   H2O + NAD+ + Indole 3 acetaldehyde -> 2 H+ + NADH + Indole 3 acetate  (cytosol)
   Genes: WP_007202838.1
2. Tryptophan transaminase (TRPTA), EC 2.6.1.27
   2-Oxoglutarate + L-Tryptophan <-> L-Glutamate + Indolepyruvate  (cytosol)
   Genes: WP_007201246.1 or WP_007203290.1

Phenylalanine, tyrosine and tryptophan biosynthesis
1. Anthranilate synthase 2 (ANS2), EC 4.1.3.27
   Chorismate + Ammonium -> Anthranilate + H+ + H2O + Pyruvate  (cytosol)

Aromatic Compound degradation
1. Benzaldehyde dehydrogenase (BZDH), EC 1.2.1.29
   H2O + NAD+ + Benzaldehyde -> 2 H+ + NADH + Benzoate  (cytosol)
   Genes: WP_007202838.1
2. VNDH 2 (VNDH_2), EC 1.2.1.64
   H2O + NAD+ + 4-Hydroxybenzaldehyde -> 4-Hydroxybenzoate + 2 H+ + NADH  (cytosol)
   Genes: WP_007202838.1

Aromatic Compounds Degradation, Toluene Pathway
1. Catechol 2 3 dioxygenase (CAT23DOX), EC 1.13.11.2
   O2 + Catechol -> 2-Hydroxymuconate semialdehyde  (cytosol)
   Genes: WP_007203302.1
2. 2 hydroxymuconic semi aldehyde (HMSH), EC 3.7.1.9
   H2O + 2-Hydroxymuconate semialdehyde -> Formate + 2 H+ + 2-Oxopent-4-enoate  (cytosol)
   Genes: WP_083842009.1

Other Amino Acid Metabolism
1. Choline dehydrogenase (CHOLD), EC 1.1.1.1
   Choline + NAD+ -> Betaine aldehyde + H+ + NADH  (cytosol)
   Genes: WP_007200958.1 or WP_007201517.1
2. D amino acid oxidase (DALAOX), EC 1.4.3.3
   D-Alanine + H2O + O2 -> Hydrogen peroxide + Ammonium + Pyruvate  (cytosol)
   Genes: WP_007201678.1

Other function
1. Choline dehydrogenase  FAD dependent (CHOLD2), EC 1.1.99.1
   Choline + FAD -> Betaine aldehyde + FADH2  (cytosol)
   Genes: WP_007203319.1

Folate biosynthesis
1. Dihydroneopterin aldolase (DHNPA_1)
   Dihydroneopterin -> Glycolaldehyde + 2 Amino 4 hydroxy 6 hydroxymethyl 7 8 dihydropteridine  (cytosol)
   Genes: WP_007203390.1
2. Dihydropteroate synthase (DHPS)
   4-Aminobenzoate + 2 Amino 4 hydroxy 6 hydroxymethyl 7 8 dihydropteridine -> Dihydropteroate + H2O  (cytosol)
   Genes: WP_040340699.1

Riboflavin metabolism
1. GTP cyclohydrolase II (GTPCII)
   GTP + 3 H2O -> Formate + 2 H+ + Diphosphate + 2 5 Diamino 6 hydroxy 4 5 phosphoribosylamino pyrimidine  (cytosol)
   Genes: WP_007201819.1
2. Diaminohydroxyphosphoribosylaminopyrimidine deaminase (DHPPDA)
   H+ + H2O + 2 5 Diamino 6 hydroxy 4 5 phosphoribosylamino pyrimidine -> 5-Amino-6-(5'-phosphoribosylamino)uracil + Ammonium  (cytosol)
   Genes: WP_007201906.1

Fatty acid synthesis
1. Fatty acid biosynthesis (n-C16:1) (FASC161ACP)
   2 H+ + Malonyl-[acyl-carrier protein] + Myristoyl-ACP (n-C14:0ACP) + NADPH -> Acyl carrier protein + CO2 + H2O + Cis-hexadec-9-enoyl-[acyl-carrier protein] (n-C16:1) + NADP+  (cytosol)
2. Fatty acid biosynthesis (n-C20:0) (FASC200ACP)
   3 H+ + Malonyl-[acyl-carrier protein] + 2 NADPH + Octadecanoyl-ACP (n-C18:0ACP) -> Acyl carrier protein + CO2 + H2O + 2 NADP+ + Eicosanoyl-ACP (n-C20:0)  (cytosol)

Fructose and mannose metabolism
1. D Fructose 1 phosphate D glyceraldehyde 3 phosphate lyase (FBA2), EC 4.1.2.13
   D-Fructose 1-phosphate <-> Dihydroxyacetone phosphate + D-Glyceraldehyde  (cytosol)
   Genes: WP_007203262.1 or WP_007203785.1

Methane metabolism
1. Formate dehydrogenase (FDH), EC 1.2.1.2
   Formate + NAD+ -> CO2 + NADH  (cytosol)
   Genes: (WP_007200853.1 and WP_007202847.1) or (WP_007202847.1 and WP_007202848.1)

Respiratory chain
1. FRDO, EC 1.18.1.2
   NADP+ + Reduced ferredoxin <-> H+ + NADPH + Oxidized ferredoxin  (cytosol)

One carbon pool by folate
1. Glycine cleavage complex (GCCb), EC 2.1.2.10
   5,6,7,8-Tetrahydrofolate + S Aminomethyldihydrolipoylprotein -> 5,10-Methylenetetrahydrofolate + Ammonium + Dihydrolipolprotein  (cytosol)
   Genes: WP_007203136.1 or (WP_007200657.1 and WP_007203136.1)

Glyoxylate Metabolism
1. Glycerate kinase (GLYCK), EC 2.7.1.31
   ATP + (R)-Glycerate -> 3-Phospho-D-glycerate + ADP + H+  (cytosol)

Putative Transporters
1. 3-hydroxycinnamic acid transport via proton symport, reversible (HCINNMt2r)
   3-hydroxycinnamic acid [extracellular space] + H+ [extracellular space] <-> 3-hydroxycinnamic acid [cytosol] + H+ [cytosol]
   Genes: WP_007201046.1
2. 3-phenylpropionate transport via proton symport, reversible (PPPNt2r)
   H+ [extracellular space] + Phenylpropanoate [extracellular space] <-> H+ [cytosol] + Phenylpropanoate [cytosol]
   Genes: WP_007202037.1

Tyrosine metabolism
1. 2-hydroxyhepta-2,4-diene-1,7-dioate isomerase (HHDDI)
   2-Hydroxyhepta-2-4-dienedioate <-> 2-Oxohept-3-ene-1,7-dioate  (cytosol)
   Genes: WP_007203305.1 or WP_007203306.1
2. 2-oxo-hept-3-ene-1,7-dioate hydratase (OHEDH), EC 4.2.1.-
   H2O + 2-Oxohept-3-ene-1,7-dioate -> 2,4-Dihydroxyhept-2-enedioate  (cytosol)
   Genes: WP_007201337.1

Starch and sucrose metabolism
1. Alpha glucosidase (MALT), EC 3.2.1.20
   H2O + Maltose -> 2 D-Glucose  (cytosol)
   Genes: WP_007202987.1

Inositol phosphate metabolism
1. Myo Inositol 1 phosphate synthase (MI1PS), EC 5.5.1.4
   D-Glucose 6-phosphate -> 1D-myo-Inositol 1-phosphate  (cytosol)

1 2 Propanediol Catabolism
1. Methylmalonate-semialdehyde dehydrogenase (propanol) (MMSAD2), EC 1.2.1.87
   CoA + NAD+ + Propanal <-> H+ + NADH + Propanoyl-CoA  (cytosol)
   Genes: WP_007200857.1

Inositol Metabolism
1. Methylmalonate-semialdehyde dehydrogenase (malonic semialdehyde) (MMSAD3), EC 1.2.1.27
   CoA + Malonate semialdehyde + NAD+ -> Acetyl-CoA + CO2 + NADH  (cytosol)
   Genes: WP_007200857.1

Nicotinate and nicotinamide metabolism
1. NAPRTase (NAPRT), EC 2.4.2.11
   H+ + Nicotinate + 5-Phospho-alpha-D-ribose 1-diphosphate -> Nicotinate D-ribonucleotide + Diphosphate  (cytosol)
   Genes: WP_007202660.1

Biomass and maintenance functions
1. Nucleoside-triphosphatase (ATP) (NTP1), EC 3.6.4.9
   ATP + H2O -> ADP + H+ + Phosphate  (cytosol)
   Genes: WP_007202246.1 or WP_007202500.1 or WP_007202920.1 or WP_007203398.1
2. ATP maintenance requirement (ATPM), EC 3.6.1.15, 3.6.1.3, 3.6.1.5
   ATP + H2O -> ADP + H+ + Phosphate  (cytosol)
   Genes: none (spontaneous)

TCA cycle
1. 2-oxoglutarate synthase (rev) (OOR3r), EC 1.2.7.3
   2-Oxoglutarate + CoA + H+ + Oxidized ferredoxin -> CO2 + Succinyl-CoA + Reduced ferredoxin  (cytosol)
   Genes: WP_007202615.1 and WP_007202616.1
2. Pyruvate carboxylase (PC), EC 6.4.1.1
   ATP + Bicarbonate + Pyruvate -> ADP + H+ + Oxaloacetate + Phosphate  (cytosol)
   Genes: WP_007201388.1 or WP_007202440.1 or WP_007202641.1

Photorespiration/Glyoxylate Degredation
1. Oxalate decarboxylase (OXADC), EC 4.1.1.2
   H+ + Oxalate -> CO2 + Formate  (cytosol)
   Genes: WP_007201311.1

Starch metabolism
1. Pullulane hydrolysis by alpha-1,6 pullulanase and ? (PULLe)
   399 H2O + Pullulan (n=1200 repeat units, alpha-1,4 and alph-1,6 bounds) -> 400 Maltotriose  (extracellular space)
   Genes: WP_007201300.1

Raffinose Metabolism
1. Raffinose hydrolyzing enzyme (RAFH), EC 3.2.1.26
   H2O + Raffinose -> D-Fructose + Melibiose  (cytosol)
   Genes: WP_007200564.1

Pentose and glucuronate interconversions
1. RBK Dr (RBK_Dr), EC 2.7.1.16, 2.7.1.47
   ATP + D-Ribulose -> ADP + H+ + D-Ribulose 5-phosphate  (cytosol)
   Genes: WP_083841964.1

PEP-dependent transporter
1. D-sorbitol transport via PEP:Pyr PTS (SBTpts)
   Phosphoenolpyruvate [cytosol] + D-Sorbitol [extracellular space] -> Pyruvate [cytosol] + D-Sorbitol 6-phosphate [cytosol]

Glycogen and sucrose metabolism
1. Sucrose phosphate synthase (SPS), EC 2.4.1.14
   D-Fructose 6-phosphate + UDPglucose -> H+ + Sucrose 6-phosphate + UDP  (cytosol)
   Genes: WP_007203062.1
2. Sucrose-phosphate phosphatase (SPP), EC 3.1.3.24
   H2O + Sucrose 6-phosphate -> Phosphate + Sucrose  (cytosol)

Oxidoreduction of electron transfer metabolites
1. Succinyl-coA reductase (NADPH) (SSCOARy), EC 1.2.1.76
   H+ + NADPH + Succinyl-CoA <-> CoA + NADP+ + Succinic semialdehyde  (cytosol)
   Genes: WP_007200153.1

Lipopolysaccharide biosynthesis
1. DTDP-4-dehydrorhamnose reductase (TDPDRRr), EC 1.1.1.133
   DTDP-L-rhamnose + NADP+ <-> DTDP-4-dehydro-6-deoxy-L-mannose + H+ + NADPH  (cytosol)
   Genes: WP_083842049.1

Cofactor and Prosthetic Group Metabolism
1. Hydrogen peroxide reductase (thioredoxin) (THIORDXi), EC 1.11.1.16
   Hydrogen peroxide + Reduced thioredoxin -> 2 H2O + Oxidized thioredoxin  (cytosol)
   Genes: (WP_007200742.1 and WP_007202671.1) or (WP_007200742.1 and WP_007202718.1) or (WP_007201896.1 and WP_007202671.1)

ATP-driven transport
1. L-threonine transport via ABC system (THRabc)
   ATP [cytosol] + H2O [cytosol] + L-Threonine [extracellular space] -> ADP [cytosol] + H+ [cytosol] + Phosphate [cytosol] + L-Threonine [cytosol]
   Genes: WP_007202821.1 and WP_007202822.1 and WP_007202823.1 and WP_007202824.1 and WP_007202825.1

Thiamine metabolism
1. Thiaminase (TMN), EC 3.5.99.2
   H2O + Thiamin -> 4-Amino-5-hydroxymethyl-2-methylpyrimidine + 4-Methyl-5-(2-hydroxyethyl)-thiazole + H+  (cytosol)
   Genes: WP_007201674.1

Aminosugar metabolism
1. UDP-N-acetyl-D-glucosamine 2-epimerase (Hydrolysis) (UAG2EMA), EC 5.1.3.7
   H2O + UDP-N-acetyl-D-glucosamine -> N-Acetyl-D-mannosamine + H+ + UDP  (cytosol)
   Genes: WP_007200418.1